Organism: Rattus norvegicus (translated from human by orthology)
Evidence: text mining, prediction, high-throughput screens or automatic expansion of pathway diagrams; not curated as such by hand

Text-mined or predicted regulation:
- E2f4 regulates transcription of [this gene product] [PAZAR, DoRothEA confidence D; PMID 21247883]
- Transcription factors without a cited paper, each regulates transcription of [this gene product]: A0A8I5ZMQ8, Foxa1 [PAZAR, DoRothEA confidence D]; Egr1 [HOCOMOCO, PAZAR, DoRothEA confidence C]; Ep300, Myc [ENCODE-distal]; Esr1 [HOCOMOCO, JASPAR, PAZAR, DoRothEA confidence C]; Rara [ReMap, DoRothEA confidence D]

Target: Maneal
Identifier: F1M1G2